Organism: Gymnorhina tibicen. Proteins placed by automatic annotation (unreviewed entries).

Sub-pathway: AMP from IMP
Step 1 of 2: adenylosuccinate synthase (EC 6.3.4.4). Genes: Adss (GYMTIB_R03195, A0A7L1AVL2), Adssl1a (GYMTIB_R14563, A0A7L1BAG8)
  IMP + L-aspartate + GTP = N(6)-(1,2-dicarboxyethyl)-AMP + GDP + phosphate + 2 H(+) [RHEA:15753]
Step 2 of 2: adenylosuccinate lyase (EC 4.3.2.2). Genes: Adsl (GYMTIB_R02899, A0A7L1AY18)
  (2S)-2-[5-amino-1-(5-phospho-beta-D-ribosyl)imidazole-4-carboxamido]succinate = 5-amino-1-(5-phospho-beta-D-ribosyl)imidazole-4-carboxamide + fumarate [RHEA:23920]
  N(6)-(1,2-dicarboxyethyl)-AMP = fumarate + AMP [RHEA:16853]

Pathway: AMP biosynthesis via de novo pathway (purine metabolism) in Gymnorhina tibicen.
